Inorganic Ion Transport and Metabolism in Lacunisphaera limnophila IG16b
Subsystem of EMBL GEMs Lacunisphaera limnophila IG16b, a genome-scale metabolic model of Lacunisphaera limnophila IG16b. It holds 17 reactions and 9 genes.
The model file names no subsystems; reactions are grouped by the subsystem or pathway that their identifiers have in BiGG, VMH, KEGG or MetaCyc, so a group may be only a fragment of its pathway.

1. Chloride transport out via proton antiport (2:1) (periplasm) (CLt3_2pp)
   H+ [cytosol] + 2 Chloride [periplasm] => 2 Chloride [cytosol] + H+ [periplasm]
   Genes: WP_069962399.1

2. Fe-enterobactin transport via ABC system (periplasm) (FEENTERabcpp), EC 3.6.3.34
   ATP [cytosol] + H2O [cytosol] + Fe-enterobactin [periplasm] => ADP [cytosol] + Fe-enterobactin [cytosol] + H+ [cytosol] + Phosphate [cytosol]

3. Fe-enterobactin reduction (Fe(III)-unloading) (FEENTERR2)
   2 Fe-enterobactin + Reduced FMN => 2 Enterochelin + 2 Fe2+ + FMN + 2 H+  (cytosol)

4. Enterochelin transport (secretion periplasm) (FEENTERtex)
   Enterochelin [periplasm] + H+ [periplasm] => H+ [cytosol] + Enterochelin [extracellular space]
   Genes: WP_099093290.1

5. Ferrioxamine Fe III reduction and offloading (FEROXBFER3)
   Reduced riboflavin + 2 Ferrioxamine-B-fe => 2 Fe2+ + 2 H+ + Riboflavin + 2 Ferrioxamine-B  (cytosol)

6. Sodium transport out via proton antiport (cytoplasm to periplasm) (NAt3pp)
   Sodium [cytosol] + H+ [periplasm] => H+ [cytosol] + Sodium [periplasm]
   Genes: WP_069960701.1

7. Ammonia reversible transport (periplasm) (NH4tpp)
   Ammonium [periplasm] <=> Ammonium [cytosol]
   Genes: WP_083270321.1 (can also be spontaneous)

8. O2 transport via diffusion (periplasm) (O2tpp)
   O2 [periplasm] <=> O2 [cytosol]
   Genes: none (spontaneous)

9. Phosphate reversible transport via symport (periplasm) (PIt2rpp)
   H+ [periplasm] + Phosphate [periplasm] <=> H+ [cytosol] + Phosphate [cytosol]
   Genes: WP_069962406.1

10. Salmochelin S4 Fe III transport via ABC system periplasm (SALCHS4FEabcpp)
   ATP [cytosol] + H2O [cytosol] + Salmochelin-S4-Fe-III [periplasm] => ADP [cytosol] + H+ [cytosol] + Phosphate [cytosol] + Salmochelin-S4-Fe-III [cytosol]

11. Salmochelin S4 Fe III reduction Fe III unloading (SALCHS4FER2)
   Reduced FMN + 2 Salmochelin-S4-Fe-III => 2 Fe2+ + FMN + 2 H+ + 2 Salmochelin-S4  (cytosol)

12. Salmochelin S4 transport secretion periplasm (SALCHS4tex)
   H+ [periplasm] + Salmochelin-S4 [periplasm] => H+ [cytosol] + Salmochelin-S4 [extracellular space]

13. Sulfate transport in via proton symport (periplasm to cytoplasm) (SO4t2pp)
   H+ [periplasm] + Sulfate [periplasm] => H+ [cytosol] + Sulfate [cytosol]
   Genes: WP_069963238.1

14. Cobalt (Co+2) ABC transporter (periplasm) (COBALT2abcpp)
   ATP [cytosol] + Co2+ [cytosol] + H2O [cytosol] => ADP [cytosol] + H+ [cytosol] + Phosphate [cytosol] + Co2+ [periplasm]
   Genes: WP_069963131.1

15. Cobalt transport in via permease (no H+) (COBALT2tpp)
   Co2+ [periplasm] => Co2+ [cytosol]

16. Potassium transport in via proton symport (periplasm) (Kt2pp)
   H+ [periplasm] + Potassium [periplasm] => H+ [cytosol] + Potassium [cytosol]
   Genes: WP_069962539.1

17. Potassium transport out via proton antiport (periplasm) (Kt3pp)
   Potassium [cytosol] + H+ [periplasm] => H+ [cytosol] + Potassium [periplasm]
   Genes: WP_069960701.1 or WP_069962384.1

Genes: WP_069962399.1, WP_069963131.1, WP_099093290.1, WP_069962539.1, WP_069960701.1, WP_069962384.1, WP_083270321.1, WP_069962406.1, WP_069963238.1